Oryzalide A biosynthesis

Organism: Cicer arietinum
Source: Plant Reactome R-CAR-9610720; GO: diterpene phytoalexin biosynthetic process (GO:0051502)

Inferred computationally, by protein orthology, from the curated rice pathway; names of forms and residue numbers follow that pathway's proteins.

Part of: Secondary metabolism

Steps in order:

Step 1. ent-isokaurene biosynthesis
Reaction: ent-copalyl diphosphate → diphosphate + ent-isokaurene
Compartment: plastid stroma
Catalysed by: Ca_23529, ent-isokaurene synthase activity
Where:
  ent-copalyl diphosphate = 5beta,9alpha,10alpha-labda-8(20),13-dien-15-yl diphosphate
Leads to: step 2

Step 2. ent-2alpha-hydroxyisokaurene biosynthesis
Reaction: NADPH + O2 + ent-isokaurene → H2O + NADP+ + ent-2α-hydroxyisokaurene
Compartment: plastid stroma
Catalysed by: Homologues of ent-isokaurene C2-hydroxylase [plastid membrane], ent-isokaurene C2-hydroxylase activity (EC 1.14.14.76)
Where:
  ent-2α-hydroxyisokaurene = 2beta-hydroxy-ent-isokaurene
  Homologues of ent-isokaurene C2-hydroxylase = any of Ca_02056, Ca_02055, Ca_07435, Ca_26807, Ca_26094, Ca_22375, Ca_26092, Ca_02089, Ca_09697, Ca_02090, Ca_13871, Ca_26093, Ca_13863, Ca_02088, Ca_09699, Ca_13864

Genes (17): Ca_02055, Ca_02056, Ca_02088, Ca_02089, Ca_02090, Ca_07435, Ca_09697, Ca_09699, Ca_13863, Ca_13864, Ca_13871, Ca_22375, Ca_23529, Ca_26092, Ca_26093, Ca_26094, Ca_26807